Lipoprotein biosynthesis (signal peptide cleavage) in Psychrobacter pasteurii

Class: Protein modification. Proteins placed by automatic annotation (unreviewed entries).

Other members. Genes: lspA_1 (A1019T_00282, A0A1R4ECT7), lspA_2 (A1019T_00762, A0A1R4EE88)
